Fructose and mannose metabolism in Actinomadura latina NBRC 106108
Subsystem of EMBL GEMs Actinomadura latina NBRC 106108, a genome-scale metabolic model of Actinomadura latina NBRC 106108. It holds 4 reactions and 4 genes.
The model file names no subsystems; reactions are grouped by the subsystem or pathway that their identifiers have in BiGG, VMH, KEGG or MetaCyc, so a group may be only a fragment of its pathway.

reaction | equation | compartment | EC | gene rule | PMID
D Fructose 1 phosphate D glyceraldehyde 3 phosphate lyase | D-Fructose 1-phosphate ⇌ Dihydroxyacetone phosphate + D-Glyceraldehyde | cytosol | 4.1.2.13 | - | -
Mannose 1 phosphate guanylyltransferase | GTP + H+ + D-Mannose 1-phosphate → GDP-D-mannose + Diphosphate | cytosol | 2.7.7.13 | WP_067629951.1 or WP_067637863.1 or WP_067640434.1 | -
L-rhamnose transport via proton symport | H+ [extracellular space] + L-Rhamnose [extracellular space] → H+ [cytosol] + L-Rhamnose [cytosol] | several | - | - | -
D sorbitol dehydrogenase  D fructose producing | NAD+ + D-Sorbitol → D-Fructose + H+ + NADH | cytosol | 1.1.1.15 | WP_067640632.1 | -